Steroid hormone biosynthesis in Culex quinquefasciatus
Subsystem of Path2Models BMID000000141277, a genome-scale metabolic model of Culex quinquefasciatus. It holds 8 reactions and 7 genes.
The model assigns no subsystems; reactions are grouped by the KEGG pathway of their KEGG reaction, so a group may be only a fragment of its pathway. Arrows are two-way because the pipeline did not curate directions.

reaction | equation | compartment | EC | gene rule | PMID
MNXR3039_i: 17alpha-Hydroxypregnenolone:NAD+ 3-oxidoreductase | H(+) + NADH(2-) + 17alpha-hydroxyprogesterone ⇌ 17alpha-hydroxypregnenolone + NAD(+) | intracellular | 1.1.1.145, 5.3.3.1 | CpipJ_CPIJ003056 | -
MNXR3038_i: 3beta-Hydroxyandrost-5-en-17-one:NAD+ 3-oxidoreductase/delta5-delta-4 isomerase | H(+) + NADH(2-) + androstenedione ⇌ dehydroepiandrosterone + NAD(+) | intracellular | 1.1.1.145, 5.3.3.1 | CpipJ_CPIJ003056 | -
MNXR3033_i: Estradiol-17beta:NAD+ 17-oxidoreductase | H(+) + NADH(2-) + estrone ⇌ 17beta-estradiol + NAD(+) | intracellular | 1.1.1.51, 1.1.1.62 | CpipJ_CPIJ000572 | -
MNXR3028_i: Estradiol-17beta:NADP+ 17-oxidoreductase | H(+) + estrone + NADPH ⇌ 17beta-estradiol + NADP(+) | intracellular | 1.1.1.51, 1.1.1.62 | CpipJ_CPIJ000572 | -
MNXR6187_i: R02356 | H2O + 16alpha-hydroxyestrone + NADP(+) ⇌ H(+) + estrone + dioxygen + NADPH | intracellular | 1.14.14.1 | CpipJ_CPIJ010175 or CpipJ_CPIJ010539 or CpipJ_CPIJ010541 or CpipJ_CPIJ010544 or CpipJ_CPIJ012470 | -
MNXR5485_i: Estriol:NADP+ 17-oxidoreductase | H(+) + 16alpha-hydroxyestrone + NADPH ⇌ estriol + NADP(+) | intracellular | 1.1.1.62 | CpipJ_CPIJ000572 | -
MNXR5586_i: Estriol:NAD+ 17-oxidoreductase | H(+) + NADH(2-) + 16alpha-hydroxyestrone ⇌ estriol + NAD(+) | intracellular | 1.1.1.62 | CpipJ_CPIJ000572 | -
MNXR3037_i: Pregnenolone:NAD+ 3-oxidoreductase | H(+) + NADH(2-) + progesterone ⇌ pregnenolone + NAD(+) | intracellular | 1.1.1.145, 1.1.1.51, 5.3.3.1 | CpipJ_CPIJ003056 | -

Genes: CpipJ_CPIJ003056, CpipJ_CPIJ000572, CpipJ_CPIJ010175, CpipJ_CPIJ010539, CpipJ_CPIJ010541, CpipJ_CPIJ010544, CpipJ_CPIJ012470